Glycerophospholipid metabolism in Fructilactobacillus florum 8D

Class: Membrane lipid metabolism. Proteins placed by automatic annotation (unreviewed entries).

Member: glycerol-3-phosphate dehydrogenase [NAD(P)(+)] (EC 1.1.1.94); glycerol-3-phosphate dehydrogenase (NAD(+)) (EC 1.1.1.8). Genes: gpsA (B808_799, W9EDV0)
  sn-glycerol 3-phosphate + NAD(+) = dihydroxyacetone phosphate + NADH + H(+) [RHEA:11092]
  sn-glycerol 3-phosphate + NADP(+) = dihydroxyacetone phosphate + NADPH + H(+) [RHEA:11096]
